A KEGG organism pathway
Organism: Mucilaginibacter tundrae (Prokaryotes > Bacteria > Bacteroidota > Mucilaginibacter)
Projected from a reference pathway through KEGG orthologs, so not all of it need apply to this organism.
Only part of this genome's gene assignments is listed here.

## Genes
HDF19_08975: 23S ribosomal RNA [K01980]
rplK (HDF19_09740): large subunit ribosomal protein L11 [K02867]
rplN (HDF19_09160): large subunit ribosomal protein L14 [K02874]
rplP (HDF19_09145): large subunit ribosomal protein L16 [K02878]
rplR (HDF19_09190): large subunit ribosomal protein L18 [K02881]
rpmB (HDF19_08210): large subunit ribosomal protein L28 [K02902]
rpmG (HDF19_08205): large subunit ribosomal protein L33 [K02913]
rpmJ (HDF19_09225): large subunit ribosomal protein L36 [K02919]
rpsA (HDF19_11885): small subunit ribosomal protein S1 [K02945]
rpsL (HDF19_09045): small subunit ribosomal protein S12 [K02950]
rpsN (HDF19_09175): small subunit ribosomal protein S14 [K02954]
rpsS (HDF19_09130): small subunit ribosomal protein S19 [K02965]
rpsB (HDF19_03335): small subunit ribosomal protein S2 [K02967]
rpsG (HDF19_09050): small subunit ribosomal protein S7 [K02992]
rpsH (HDF19_09180): small subunit ribosomal protein S8 [K02994]
rpsI (HDF19_03340): small subunit ribosomal protein S9 [K02996]

The pathway described above: Ribosome - Mucilaginibacter tundrae
KEGG pathway mtud03010
Class: Genetic Information Processing > Translation
